Organism: Zoysia pacifica
Source: PlantRegMap (part 2 of 2)

Genes with the motif in their promoter, continued:
Zpz_sc01127.1.g00010.1.sm.mkhc, Zpz_sc01128.1.g00130.1.sm.mk, Zpz_sc01129.1.g00040.1.sm.mk, Zpz_sc01131.1.g00200.1.am.mk, Zpz_sc01143.1.g00070.1.sm.mk, Zpz_sc01153.1.g00110.1.am.mk, Zpz_sc01154.1.g00120.1.am.mk, Zpz_sc01161.1.g00100.1.sm.mk, Zpz_sc01163.1.g00140.1.am.mkhc, Zpz_sc01168.1.g00190.1.sm.mk, Zpz_sc01168.1.g00200.1.sm.mkhc, Zpz_sc01169.1.g00070.1.sm.mk, Zpz_sc01172.1.g00230.1.am.mk, Zpz_sc01185.1.g00090.1.sm.mk, Zpz_sc01185.1.g00170.1.sm.mk, Zpz_sc01192.1.g00070.1.am.mk, Zpz_sc01192.1.g00080.1.am.mk, Zpz_sc01198.1.g00160.1.am.mk, Zpz_sc01198.1.g00170.1.sm.mkhc, Zpz_sc01201.1.g00010.1.sm.mkhc, Zpz_sc01201.1.g00020.1.sm.mk, Zpz_sc01201.1.g00190.1.sm.mk, Zpz_sc01202.1.g00200.1.sm.mk, Zpz_sc01212.1.g00080.1.am.mk, Zpz_sc01215.1.g00110.1.sm.mk,
Zpz_sc01217.1.g00070.1.am.mk, Zpz_sc01222.1.g00150.1.am.mk, Zpz_sc01226.1.g00020.1.am.mk, Zpz_sc01226.1.g00090.1.am.mkhc, Zpz_sc01226.1.g00130.1.am.mk, Zpz_sc01228.1.g00080.1.sm.mk, Zpz_sc01235.1.g00240.1.am.mk, Zpz_sc01237.1.g00120.1.am.mk, Zpz_sc01241.1.g00130.1.sm.mkhc, Zpz_sc01242.1.g00020.1.sm.mk, Zpz_sc01243.1.g00110.1.am.mk, Zpz_sc01247.1.g00090.1.am.mk, Zpz_sc01248.1.g00180.1.sm.mkhc, Zpz_sc01256.1.g00120.1.am.mkhc, Zpz_sc01259.1.g00110.1.sm.mkhc, Zpz_sc01260.1.g00060.1.sm.mkhc, Zpz_sc01262.1.g00050.1.sm.mk, Zpz_sc01265.1.g00090.1.sm.mk, Zpz_sc01272.1.g00130.1.sm.mkhc, Zpz_sc01275.1.g00050.1.am.mk, Zpz_sc01275.1.g00100.1.am.mk, Zpz_sc01277.1.g00100.1.sm.mkhc, Zpz_sc01278.1.g00090.1.sm.mkhc, Zpz_sc01280.1.g00030.1.am.mk, Zpz_sc01280.1.g00060.1.sm.mk,
Zpz_sc01281.1.g00070.1.am.mk, Zpz_sc01282.1.g00180.1.sm.mk, Zpz_sc01289.1.g00150.1.am.mk, Zpz_sc01296.1.g00040.1.sm.mkhc, Zpz_sc01296.1.g00200.1.am.mk, Zpz_sc01298.1.g00060.1.am.mk, Zpz_sc01298.1.g00070.1.am.mk, Zpz_sc01305.1.g00070.1.am.mkhc, Zpz_sc01309.1.g00050.1.sm.mkhc, Zpz_sc01309.1.g00080.1.sm.mkhc, Zpz_sc01311.1.g00080.1.sm.mkhc, Zpz_sc01329.1.g00140.1.sm.mk, Zpz_sc01331.1.g00090.1.am.mk, Zpz_sc01334.1.g00090.1.sm.mkhc, Zpz_sc01336.1.g00090.1.am.mk, Zpz_sc01337.1.g00100.1.sm.mkhc, Zpz_sc01340.1.g00060.1.am.mk, Zpz_sc01345.1.g00030.1.am.mk, Zpz_sc01352.1.g00040.1.sm.mk, Zpz_sc01367.1.g00110.1.sm.mk, Zpz_sc01368.1.g00040.1.sm.mk, Zpz_sc01368.1.g00050.1.sm.mkhc, Zpz_sc01368.1.g00220.1.sm.mkhc, Zpz_sc01372.1.g00050.1.sm.mkhc, Zpz_sc01374.1.g00020.1.am.mk,
Zpz_sc01375.1.g00060.1.sm.mkhc, Zpz_sc01397.1.g00210.1.am.mk, Zpz_sc01400.1.g00090.1.sm.mkhc, Zpz_sc01402.1.g00120.1.sm.mkhc, Zpz_sc01409.1.g00100.1.es.mkhc, Zpz_sc01412.1.g00060.1.sm.mkhc, Zpz_sc01414.1.g00050.1.sm.mkhc, Zpz_sc01418.1.g00040.1.sm.mkhc, Zpz_sc01421.1.g00040.1.sm.mk, Zpz_sc01435.1.g00060.1.sm.mk, Zpz_sc01436.1.g00060.1.sm.mk, Zpz_sc01440.1.g00020.1.am.mk, Zpz_sc01443.1.g00050.1.sm.mkhc, Zpz_sc01443.1.g00090.1.am.mk, Zpz_sc01443.1.g00130.1.sm.mk, Zpz_sc01446.1.g00010.1.am.mk, Zpz_sc01454.1.g00210.1.am.mk, Zpz_sc01454.1.g00220.1.sm.mk, Zpz_sc01469.1.g00040.1.am.mk, Zpz_sc01469.1.g00050.1.sm.mkhc, Zpz_sc01480.1.g00060.1.sm.mkhc, Zpz_sc01482.1.g00080.1.sm.mkhc, Zpz_sc01483.1.g00030.1.sm.mkhc, Zpz_sc01489.1.g00070.1.am.mk, Zpz_sc01489.1.g00080.1.sm.mkhc,
Zpz_sc01492.1.g00060.1.am.mk, Zpz_sc01500.1.g00050.1.sm.mkhc, Zpz_sc01507.1.g00090.1.sm.mkhc, Zpz_sc01515.1.g00100.1.sm.mkhc, Zpz_sc01515.1.g00110.1.sm.mk, Zpz_sc01516.1.g00050.1.am.mkhc, Zpz_sc01517.1.g00040.1.sm.mk, Zpz_sc01527.1.g00110.1.sm.mkhc, Zpz_sc01528.1.g00110.1.am.mk, Zpz_sc01531.1.g00070.1.am.mk, Zpz_sc01534.1.g00060.1.am.mk, Zpz_sc01539.1.g00160.1.sm.mkhc, Zpz_sc01540.1.g00040.1.am.mk, Zpz_sc01552.1.g00130.1.sm.mk, Zpz_sc01559.1.g00080.1.am.mk, Zpz_sc01572.1.g00140.1.sm.mk, Zpz_sc01572.1.g00150.1.am.mk, Zpz_sc01577.1.g00030.1.am.mk, Zpz_sc01577.1.g00130.1.am.mk, Zpz_sc01578.1.g00090.1.sm.mk, Zpz_sc01585.1.g00010.1.am.mk, Zpz_sc01589.1.g00030.1.am.mk, Zpz_sc01602.1.g00050.1.am.mkhc, Zpz_sc01608.1.g00120.1.am.mk, Zpz_sc01631.1.g00080.1.am.mk,
Zpz_sc01646.1.g00100.1.sm.mk, Zpz_sc01648.1.g00020.1.am.mk, Zpz_sc01653.1.g00040.1.sm.mk, Zpz_sc01657.1.g00050.1.am.mk, Zpz_sc01662.1.g00010.1.am.mk, Zpz_sc01662.1.g00020.1.am.mk, Zpz_sc01662.1.g00120.1.sm.mkhc, Zpz_sc01662.1.g00230.1.am.mk, Zpz_sc01672.1.g00050.1.am.mk, Zpz_sc01673.1.g00090.1.am.mk, Zpz_sc01680.1.g00160.1.am.mk, Zpz_sc01687.1.g00010.1.sm.mkhc, Zpz_sc01690.1.g00020.1.sm.mk, Zpz_sc01690.1.g00070.1.sm.mk, Zpz_sc01690.1.g00080.1.am.mk, Zpz_sc01700.1.g00110.1.sm.mk, Zpz_sc01701.1.g00010.1.sm.mkhc, Zpz_sc01706.1.g00080.1.am.mk, Zpz_sc01706.1.g00090.1.am.mk, Zpz_sc01706.1.g00100.1.am.mk, Zpz_sc01708.1.g00070.1.sm.mkhc, Zpz_sc01709.1.g00060.1.sm.mkhc, Zpz_sc01709.1.g00070.1.sm.mkhc, Zpz_sc01712.1.g00030.1.sm.mk, Zpz_sc01715.1.g00030.1.sm.mkhc,
Zpz_sc01717.1.g00170.1.am.mk, Zpz_sc01724.1.g00060.1.am.mk, Zpz_sc01726.1.g00010.1.am.mk, Zpz_sc01726.1.g00030.1.am.mk, Zpz_sc01754.1.g00030.1.sm.mkhc, Zpz_sc01759.1.g00020.1.sm.mkhc, Zpz_sc01760.1.g00130.1.sm.mkhc, Zpz_sc01776.1.g00130.1.am.mk, Zpz_sc01779.1.g00010.1.am.mk, Zpz_sc01784.1.g00120.1.sm.mkhc, Zpz_sc01789.1.g00030.1.sm.mkhc, Zpz_sc01790.1.g00150.1.sm.mk, Zpz_sc01795.1.g00010.1.am.mk, Zpz_sc01795.1.g00100.1.am.mk, Zpz_sc01809.1.g00120.1.sm.mkhc, Zpz_sc01819.1.g00060.1.am.mk, Zpz_sc01824.1.g00190.1.am.mkhc, Zpz_sc01837.1.g00090.1.sm.mk, Zpz_sc01838.1.g00040.1.am.mk, Zpz_sc01843.1.g00040.1.am.mk, Zpz_sc01845.1.g00090.1.sm.mk, Zpz_sc01857.1.g00020.1.am.mk, Zpz_sc01860.1.g00140.1.am.mk, Zpz_sc01870.1.g00010.1.am.mkhc, Zpz_sc01884.1.g00120.1.am.mk,
Zpz_sc01884.1.g00140.1.sm.mkhc, Zpz_sc01890.1.g00030.1.am.mk, Zpz_sc01892.1.g00070.1.am.mk, Zpz_sc01898.1.g00010.1.am.mk, Zpz_sc01904.1.g00010.1.sm.mk, Zpz_sc01905.1.g00050.1.am.mkhc, Zpz_sc01911.1.g00040.1.am.mkhc, Zpz_sc01912.1.g00100.1.am.mk, Zpz_sc01919.1.g00020.1.sm.mk, Zpz_sc01925.1.g00090.1.am.mk, Zpz_sc01930.1.g00200.1.am.mk, Zpz_sc01936.1.g00010.1.am.mk, Zpz_sc01936.1.g00110.1.sm.mk, Zpz_sc01939.1.g00150.1.sm.mkhc, Zpz_sc01939.1.g00160.1.sm.mk, Zpz_sc01944.1.g00070.1.sm.mk, Zpz_sc01949.1.g00010.1.sm.mk, Zpz_sc01949.1.g00090.1.sm.mk, Zpz_sc01968.1.g00020.1.am.mkhc, Zpz_sc01969.1.g00080.1.am.mk, Zpz_sc01971.1.g00050.1.am.mk, Zpz_sc01972.1.g00020.1.sm.mkhc, Zpz_sc01973.1.g00070.1.am.mk, Zpz_sc01974.1.g00110.1.sm.mk, Zpz_sc01975.1.g00040.1.sm.mk,
Zpz_sc01977.1.g00130.1.am.mk, Zpz_sc02006.1.g00020.1.sm.mk, Zpz_sc02007.1.g00040.1.sm.mkhc, Zpz_sc02007.1.g00050.1.sm.mkhc, Zpz_sc02008.1.g00020.1.am.mk, Zpz_sc02012.1.g00060.1.sm.mk, Zpz_sc02013.1.g00110.1.sm.mkhc, Zpz_sc02016.1.g00190.1.sm.mk, Zpz_sc02019.1.g00040.1.sm.mk, Zpz_sc02023.1.g00020.1.sm.mkhc, Zpz_sc02024.1.g00010.1.am.mk, Zpz_sc02028.1.g00070.1.am.mk, Zpz_sc02032.1.g00020.1.am.mk, Zpz_sc02032.1.g00150.1.am.mkhc, Zpz_sc02035.1.g00110.1.am.mk, Zpz_sc02035.1.g00120.1.am.mk, Zpz_sc02041.1.g00100.1.am.mk, Zpz_sc02054.1.g00050.1.sm.mk, Zpz_sc02054.1.g00060.1.am.mk, Zpz_sc02054.1.g00070.1.am.mk, Zpz_sc02059.1.g00100.1.am.mk, Zpz_sc02067.1.g00110.1.sm.mkhc, Zpz_sc02072.1.g00080.1.sm.mkhc, Zpz_sc02073.1.g00020.1.am.mk, Zpz_sc02073.1.g00080.1.sm.mkhc,
Zpz_sc02075.1.g00080.1.sm.mk, Zpz_sc02089.1.g00050.1.sm.mk, Zpz_sc02104.1.g00050.1.sm.mkhc, Zpz_sc02108.1.g00050.1.am.mkhc, Zpz_sc02127.1.g00110.1.sm.mkhc, Zpz_sc02130.1.g00050.1.sm.mk, Zpz_sc02146.1.g00030.1.sm.mkhc, Zpz_sc02146.1.g00050.1.am.mkhc, Zpz_sc02148.1.g00120.1.am.mk, Zpz_sc02156.1.g00110.1.sm.mkhc, Zpz_sc02168.1.g00030.1.am.mk, Zpz_sc02171.1.g00080.1.sm.mk, Zpz_sc02174.1.g00090.1.am.mk, Zpz_sc02181.1.g00010.1.sm.mk, Zpz_sc02200.1.g00010.1.am.mk, Zpz_sc02209.1.g00060.1.sm.mk, Zpz_sc02209.1.g00070.1.sm.mkhc, Zpz_sc02241.1.g00050.1.sm.mkhc, Zpz_sc02250.1.g00120.1.am.mk, Zpz_sc02255.1.g00050.1.am.mk, Zpz_sc02264.1.g00040.1.sm.mkhc, Zpz_sc02268.1.g00030.1.sm.mkhc, Zpz_sc02268.1.g00050.1.am.mk, Zpz_sc02271.1.g00060.1.am.mk, Zpz_sc02271.1.g00080.1.am.mk,
Zpz_sc02280.1.g00050.1.am.mk, Zpz_sc02299.1.g00050.1.sm.mk, Zpz_sc02302.1.g00130.1.sm.mkhc, Zpz_sc02306.1.g00050.1.am.mk, Zpz_sc02331.1.g00010.1.am.mk, Zpz_sc02376.1.g00020.1.am.mk, Zpz_sc02382.1.g00060.1.sm.mk, Zpz_sc02386.1.g00040.1.sm.mkhc, Zpz_sc02388.1.g00070.1.sm.mkhc, Zpz_sc02389.1.g00030.1.am.mk, Zpz_sc02392.1.g00010.1.sm.mk, Zpz_sc02392.1.g00020.1.sm.mk, Zpz_sc02392.1.g00070.1.am.mk, Zpz_sc02401.1.g00050.1.sm.mk, Zpz_sc02402.1.g00050.1.am.mkhc, Zpz_sc02416.1.g00070.1.am.mkhc, Zpz_sc02430.1.g00020.1.sm.mkhc, Zpz_sc02430.1.g00050.1.sm.mk, Zpz_sc02430.1.g00100.1.am.mk, Zpz_sc02442.1.g00110.1.sm.mkhc, Zpz_sc02446.1.g00110.1.am.mk, Zpz_sc02447.1.g00030.1.sm.mk, Zpz_sc02455.1.g00030.1.am.mk, Zpz_sc02458.1.g00070.1.sm.mk, Zpz_sc02459.1.g00020.1.am.mk,
Zpz_sc02467.1.g00010.1.sm.mkhc, Zpz_sc02469.1.g00030.1.sm.mk, Zpz_sc02485.1.g00040.1.am.mk, Zpz_sc02487.1.g00030.1.am.mk, Zpz_sc02489.1.g00080.1.am.mk, Zpz_sc02508.1.g00010.1.am.mk, Zpz_sc02509.1.g00060.1.sm.mk, Zpz_sc02557.1.g00070.1.sm.mkhc, Zpz_sc02558.1.g00060.1.sm.mk, Zpz_sc02573.1.g00030.1.sm.mk, Zpz_sc02576.1.g00050.1.sm.mk, Zpz_sc02580.1.g00090.1.am.mk, Zpz_sc02592.1.g00070.1.am.mk, Zpz_sc02597.1.g00020.1.am.mk, Zpz_sc02602.1.g00020.1.am.mk, Zpz_sc02606.1.g00060.1.sm.mkhc, Zpz_sc02607.1.g00070.1.sm.mk, Zpz_sc02609.1.g00060.1.sm.mkhc, Zpz_sc02613.1.g00030.1.am.mkhc, Zpz_sc02619.1.g00090.1.am.mk, Zpz_sc02629.1.g00080.1.sm.mkhc, Zpz_sc02633.1.g00100.1.sm.mkhc, Zpz_sc02642.1.g00010.1.sm.mk, Zpz_sc02648.1.g00090.1.am.mk, Zpz_sc02648.1.g00100.1.am.mk,
Zpz_sc02655.1.g00100.1.sm.mk, Zpz_sc02664.1.g00050.1.sm.mkhc, Zpz_sc02668.1.g00020.1.es.mkhc, Zpz_sc02669.1.g00010.1.am.mk, Zpz_sc02670.1.g00050.1.sm.mkhc, Zpz_sc02677.1.g00020.1.am.mk, Zpz_sc02680.1.g00100.1.am.mkhc, Zpz_sc02680.1.g00110.1.am.mk, Zpz_sc02681.1.g00100.1.am.mk, Zpz_sc02688.1.g00110.1.am.mk, Zpz_sc02689.1.g00040.1.am.mk, Zpz_sc02694.1.g00030.1.sm.mkhc, Zpz_sc02699.1.g00030.1.sm.mkhc, Zpz_sc02705.1.g00100.1.am.mk, Zpz_sc02712.1.g00020.1.sm.mkhc, Zpz_sc02717.1.g00040.1.am.mk, Zpz_sc02730.1.g00090.1.am.mk, Zpz_sc02747.1.g00080.1.sm.mkhc, Zpz_sc02769.1.g00090.1.sm.mk, Zpz_sc02770.1.g00020.1.am.mk, Zpz_sc02770.1.g00030.1.am.mk, Zpz_sc02779.1.g00020.1.sm.mk, Zpz_sc02782.1.g00010.1.am.mk, Zpz_sc02808.1.g00020.1.sm.mkhc, Zpz_sc02814.1.g00010.1.es.mkhc,
Zpz_sc02829.1.g00070.1.am.mkhc, Zpz_sc02842.1.g00020.1.am.mkhc, Zpz_sc02857.1.g00030.1.sm.mkhc, Zpz_sc02866.1.g00070.1.am.mk, Zpz_sc02870.1.g00010.1.am.mk, Zpz_sc02870.1.g00020.1.am.mk, Zpz_sc02870.1.g00080.1.am.mk, Zpz_sc02870.1.g00090.1.sm.mkhc, Zpz_sc02882.1.g00030.1.sm.mk, Zpz_sc02882.1.g00040.1.am.mk, Zpz_sc02887.1.g00030.1.am.mk, Zpz_sc02887.1.g00070.1.am.mk, Zpz_sc02891.1.g00100.1.am.mkhc, Zpz_sc02912.1.g00010.1.am.mk, Zpz_sc02922.1.g00060.1.sm.mk, Zpz_sc02931.1.g00020.1.sm.mkhc, Zpz_sc02951.1.g00050.1.sm.mk, Zpz_sc02951.1.g00080.1.am.mk, Zpz_sc02954.1.g00060.1.am.mk, Zpz_sc02968.1.g00080.1.am.mk, Zpz_sc02979.1.g00060.1.sm.mk, Zpz_sc02985.1.g00010.1.sm.mkhc, Zpz_sc02994.1.g00020.1.am.mk, Zpz_sc03008.1.g00040.1.sm.mk, Zpz_sc03017.1.g00030.1.am.mk,
Zpz_sc03019.1.g00060.1.sm.mkhc, Zpz_sc03021.1.g00040.1.sm.mkhc, Zpz_sc03023.1.g00020.1.am.mkhc, Zpz_sc03025.1.g00060.1.am.mk, Zpz_sc03026.1.g00010.1.am.mk, Zpz_sc03027.1.g00020.1.sm.mk, Zpz_sc03028.1.g00010.1.sm.mkhc, Zpz_sc03037.1.g00030.1.sm.mk, Zpz_sc03048.1.g00010.1.sm.mk, Zpz_sc03053.1.g00010.1.am.mk, Zpz_sc03054.1.g00070.1.am.mk, Zpz_sc03055.1.g00070.1.sm.mkhc, Zpz_sc03070.1.g00040.1.am.mk, Zpz_sc03075.1.g00110.1.sm.mkhc, Zpz_sc03075.1.g00120.1.sm.mk, Zpz_sc03082.1.g00020.1.am.mk, Zpz_sc03086.1.g00030.1.am.mk, Zpz_sc03105.1.g00040.1.am.mk, Zpz_sc03110.1.g00030.1.sm.mkhc, Zpz_sc03111.1.g00080.1.sm.mk, Zpz_sc03121.1.g00010.1.am.mk, Zpz_sc03136.1.g00100.1.am.mk, Zpz_sc03159.1.g00010.1.sm.mk, Zpz_sc03166.1.g00010.1.am.mk, Zpz_sc03189.1.g00020.1.am.mk,
Zpz_sc03189.1.g00080.1.am.mk, Zpz_sc03192.1.g00030.1.am.mk, Zpz_sc03192.1.g00040.1.am.mk, Zpz_sc03227.1.g00040.1.sm.mk, Zpz_sc03229.1.g00020.1.am.mk, Zpz_sc03232.1.g00040.1.am.mk, Zpz_sc03263.1.g00070.1.sm.mkhc, Zpz_sc03264.1.g00030.1.sm.mk, Zpz_sc03266.1.g00010.1.am.mk, Zpz_sc03266.1.g00100.1.am.mk, Zpz_sc03272.1.g00030.1.am.mk, Zpz_sc03273.1.g00010.1.am.mk, Zpz_sc03298.1.g00070.1.am.mk, Zpz_sc03319.1.g00080.1.am.mk, Zpz_sc03332.1.g00020.1.sm.mk, Zpz_sc03333.1.g00030.1.am.mk, Zpz_sc03366.1.g00010.1.am.mk, Zpz_sc03370.1.g00030.1.am.mk, Zpz_sc03376.1.g00060.1.sm.mkhc, Zpz_sc03391.1.g00050.1.sm.mk, Zpz_sc03391.1.g00060.1.sm.mkhc, Zpz_sc03400.1.g00050.1.am.mk, Zpz_sc03463.1.g00030.1.sm.mkhc, Zpz_sc03467.1.g00020.1.sm.mkhc, Zpz_sc03469.1.g00030.1.sm.mkhc,
Zpz_sc03471.1.g00040.1.am.mk, Zpz_sc03501.1.g00020.1.am.mk, Zpz_sc03527.1.g00010.1.am.mk, Zpz_sc03534.1.g00050.1.sm.mkhc, Zpz_sc03578.1.g00050.1.am.mk, Zpz_sc03581.1.g00010.1.sm.mk, Zpz_sc03590.1.g00060.1.sm.mkhc, Zpz_sc03595.1.g00020.1.am.mk, Zpz_sc03621.1.g00010.1.sm.mk, Zpz_sc03635.1.g00020.1.am.mk, Zpz_sc03640.1.g00010.1.am.mk, Zpz_sc03645.1.g00020.1.am.mk, Zpz_sc03655.1.g00010.1.sm.mkhc, Zpz_sc03655.1.g00040.1.am.mk, Zpz_sc03662.1.g00030.1.sm.mkhc, Zpz_sc03726.1.g00040.1.am.mk, Zpz_sc03734.1.g00010.1.am.mk, Zpz_sc03735.1.g00040.1.am.mkhc, Zpz_sc03740.1.g00020.1.am.mk, Zpz_sc03741.1.g00010.1.sm.mk, Zpz_sc03753.1.g00040.1.am.mk, Zpz_sc03767.1.g00030.1.sm.mk, Zpz_sc03769.1.g00040.1.am.mkhc, Zpz_sc03801.1.g00010.1.sm.mkhc, Zpz_sc03804.1.g00010.1.sm.mk,
Zpz_sc03808.1.g00080.1.am.mk, Zpz_sc03816.1.g00030.1.am.mk, Zpz_sc03816.1.g00060.1.am.mk, Zpz_sc03817.1.g00020.1.sm.mk, Zpz_sc03837.1.g00030.1.sm.mk, Zpz_sc03839.1.g00020.1.am.mkhc, Zpz_sc03852.1.g00070.1.sm.mkhc, Zpz_sc03857.1.g00050.1.am.mk, Zpz_sc03887.1.g00020.1.am.mk, Zpz_sc03927.1.g00050.1.am.mk, Zpz_sc03961.1.g00030.1.am.mk, Zpz_sc03961.1.g00040.1.am.mk, Zpz_sc03984.1.g00010.1.am.mkhc, Zpz_sc03984.1.g00020.1.am.mk, Zpz_sc03999.1.g00040.1.es.mkhc, Zpz_sc04000.1.g00020.1.am.mk, Zpz_sc04000.1.g00040.1.sm.mkhc, Zpz_sc04008.1.g00040.1.am.mk, Zpz_sc04008.1.g00060.1.sm.mkhc, Zpz_sc04024.1.g00050.1.sm.mk, Zpz_sc04040.1.g00030.1.sm.mkhc, Zpz_sc04043.1.g00020.1.sm.mk, Zpz_sc04046.1.g00060.1.am.mk, Zpz_sc04055.1.g00030.1.am.mk, Zpz_sc04059.1.g00100.1.sm.mk,
Zpz_sc04077.1.g00010.1.sm.mk, Zpz_sc04093.1.g00020.1.am.mk, Zpz_sc04127.1.g00040.1.am.mk, Zpz_sc04127.1.g00070.1.am.mk, Zpz_sc04132.1.g00060.1.am.mk, Zpz_sc04224.1.g00030.1.sm.mk, Zpz_sc04225.1.g00030.1.am.mk, Zpz_sc04278.1.g00050.1.sm.mk, Zpz_sc04299.1.g00040.1.sm.mkhc, Zpz_sc04311.1.g00040.1.am.mk, Zpz_sc04311.1.g00050.1.am.mk, Zpz_sc04321.1.g00010.1.sm.mkhc, Zpz_sc04326.1.g00030.1.es.mkhc, Zpz_sc04344.1.g00020.1.sm.mkhc, Zpz_sc04348.1.g00010.1.am.mk, Zpz_sc04352.1.g00010.1.sm.mkhc, Zpz_sc04407.1.g00030.1.am.mk, Zpz_sc04588.1.g00010.1.am.mk, Zpz_sc04629.1.g00020.1.am.mk, Zpz_sc04699.1.g00020.1.am.mk, Zpz_sc04737.1.g00010.1.sm.mk, Zpz_sc04737.1.g00020.1.sm.mkhc, Zpz_sc04752.1.g00020.1.am.mkhc, Zpz_sc04764.1.g00020.1.sm.mkhc, Zpz_sc04809.1.g00010.1.am.mk,
Zpz_sc04813.1.g00020.1.am.mk, Zpz_sc04817.1.g00010.1.am.mk, Zpz_sc04828.1.g00010.1.am.mk, Zpz_sc04846.1.g00010.1.sm.mk, Zpz_sc04849.1.g00010.1.sm.mkhc, Zpz_sc04858.1.g00020.1.am.mk, Zpz_sc04860.1.g00010.1.am.mk, Zpz_sc04918.1.g00010.1.am.mk, Zpz_sc04946.1.g00020.1.am.mk, Zpz_sc04949.1.g00020.1.sm.mk, Zpz_sc04986.1.g00030.1.am.mkhc, Zpz_sc04992.1.g00010.1.am.mk, Zpz_sc05112.1.g00040.1.am.mk, Zpz_sc05210.1.g00040.1.am.mk, Zpz_sc05378.1.g00010.1.am.mk, Zpz_sc05386.1.g00030.1.am.mk, Zpz_sc05410.1.g00010.1.am.mk, Zpz_sc05430.1.g00010.1.sm.mk, Zpz_sc05437.1.g00010.1.am.mk, Zpz_sc05448.1.g00020.1.am.mk, Zpz_sc05456.1.g00010.1.am.mk, Zpz_sc05475.1.g00010.1.sm.mk, Zpz_sc05663.1.g00010.1.am.mk, Zpz_sc05696.1.g00010.1.am.mk, Zpz_sc05747.1.g00010.1.am.mk,
Zpz_sc05917.1.g00030.1.am.mkhc, Zpz_sc05925.1.g00010.1.am.mkhc, Zpz_sc06100.1.g00020.1.sm.mkhc, Zpz_sc06243.1.g00010.1.am.mk, Zpz_sc06315.1.g00010.1.am.mk, Zpz_sc06315.1.g00020.1.am.mk, Zpz_sc06457.1.g00010.1.am.mk, Zpz_sc06624.1.g00010.1.am.mk, Zpz_sc06631.1.g00010.1.am.mk, Zpz_sc06761.1.g00020.1.am.mk, Zpz_sc06783.1.g00020.1.sm.mk, Zpz_sc06934.1.g00020.1.am.mk, Zpz_sc06960.1.g00010.1.am.mk, Zpz_sc06997.1.g00010.1.am.mk, Zpz_sc06997.1.g00020.1.am.mk, Zpz_sc07016.1.g00010.1.am.mk, Zpz_sc07128.1.g00010.1.am.mk, Zpz_sc07183.1.g00010.1.sm.mk, Zpz_sc07609.1.g00010.1.am.mk, Zpz_sc07621.1.g00010.1.am.mk, Zpz_sc07737.1.g00010.1.am.mkhc, Zpz_sc07782.1.g00010.1.am.mk, Zpz_sc07854.1.g00010.1.sm.mk, Zpz_sc07971.1.g00010.1.sm.mk, Zpz_sc08548.1.g00020.1.sm.mk,
Zpz_sc09597.1.g00010.1.am.mk, Zpz_sc11063.1.g00010.1.sm.mk

Regulon: Zpz_sc01481.1.g00030.1.am.mkhc targets
